Organism: Rattus norvegicus (translated from human by orthology)

Regulation collected from pathway and interaction resources:
- Cdk1 (Cyclin-dependent kinase 1) inhibits [this gene product] [SIGNOR; PMID 23217712]

Target: Cln3
Identifier: F7F0I2